A KEGG organism pathway
Organism: Sanguibacter biliveldensis (Prokaryotes > Bacteria > Actinomycetota > Sanguibacter)
Derived from the reference map by orthology, which does not show that the pathway is active here.
Only part of this genome's gene assignments is listed here.

[Genes]
* SANBI_000015: peptidylprolyl isomerase [K03767; EC 5.2.1.8]

The pathway described above: Viral life cycle - HIV-1 - Sanguibacter biliveldensis
KEGG pathway sbil03250
Class: Genetic Information Processing > Information processing in viruses
